A KEGG organism pathway
Organism: Arachidicoccus ginsenosidimutans (Prokaryotes > Bacteria > Bacteroidota > Arachidicoccus)
The steps and any description are KEGG's general ones. This genome's genes are matched to them by orthology.
Only part of this genome's gene assignments is listed here.

[Reaction sequence 1]
(1) D-Glucose 1-phosphate => dTDP-glucose. dTTP + D-Glucose 1-phosphate <=> Diphosphate + dTDP-glucose (R02328, EC 2.7.7.24). Catalysed by glucose-1-phosphate thymidylyltransferase: A9P82_05880, A9P82_07290.
(2) dTDP-glucose => dTDP-4-oxo-6-deoxy-D-glucose. dTDP-glucose <=> dTDP-4-oxo-6-deoxy-D-glucose + H2O (R06513, EC 4.2.1.46). Catalysed by dTDP-glucose 4,6-dehydratase: A9P82_05890.
(3) dTDP-4-oxo-6-deoxy-D-glucose <=> dTDP-4-dehydro-beta-L-rhamnose (R06514, EC 5.1.3.13). Catalysed by dTDP-4-dehydrorhamnose 3,5-epimerase: A9P82_05885.
(4) dTDP-4-dehydro-beta-L-rhamnose => dTDP-L-rhamnose. dTDP-L-rhamnose + NADP+ <=> dTDP-4-dehydro-beta-L-rhamnose + NADPH + H+ (R02777, EC 1.1.1.133). Catalysed by dTDP-4-dehydrorhamnose reductase: A9P82_08090.

[Further reactions]
- D-Glucose 1-phosphate <=> D-Glucose 6-phosphate (R08639, EC 5.4.2.2). Catalysed by phosphoglucomutase: A9P82_15125.
- D-Glucose 6-phosphate <=> 1D-myo-Inositol 3-phosphate (R07324, EC 5.5.1.4). Catalysed by myo-inositol-1-phosphate synthase: A9P82_03165.
- D-Glucose => D-Glucose 6-phosphate. ATP + D-Glucose <=> ADP + D-Glucose 6-phosphate (R00299, EC 2.7.1.2). Catalysed by glucokinase: A9P82_04570.

Name of this pathway: Streptomycin biosynthesis - Arachidicoccus ginsenosidimutans
KEGG pathway arb00521
Class: Metabolism > Biosynthesis of other secondary metabolites

[Modules complete in this genome]
- dTDP-L-Rha biosynthesis, Glc-1P => dTDP-L-Rha (M00793)
